Methylglyoxal degradation in Lentinus brumalis

Class: Secondary metabolite metabolism. Proteins placed by automatic annotation (unreviewed entries).

Sub-pathway: (R)-lactate from methylglyoxal
Step 1 of 2: lactoylglutathione lyase (EC 4.4.1.5). Genes: OH76DRAFT_1467315 (A0A371CLE3)
  (R)-S-lactoylglutathione = methylglyoxal + glutathione [RHEA:19069]
Step 2 of 2: hydroxyacylglutathione hydrolase (EC 3.1.2.6). Genes: OH76DRAFT_1396078 (A0A371DWK0)
  an S-(2-hydroxyacyl)glutathione + H2O = a 2-hydroxy carboxylate + glutathione + H(+) [RHEA:21864]
